Pentose phosphate pathway in Rhodoluna lacicola MWH Ta8
Subsystem of EMBL GEMs Rhodoluna lacicola MWH Ta8, a genome-scale metabolic model of Rhodoluna lacicola MWH Ta8. It holds 8 reactions and 7 genes.
The model file names no subsystems; reactions are grouped by the subsystem or pathway that their identifiers have in BiGG, VMH, KEGG or MetaCyc, so a group may be only a fragment of its pathway.

1. Glucose 6-phosphate dehydrogenase, EC 1.1.1.49
   D-Glucose 6-phosphate + NADP+ <-> 6-phospho-D-glucono-1,5-lactone + H+ + NADPH  (cytosol)
   Genes: WP_038502480.1

2. 6-phosphogluconolactonase, EC 3.1.1.31
   6-phospho-D-glucono-1,5-lactone + H2O -> 6-Phospho-D-gluconate + H+  (cytosol)
   Genes: WP_038502477.1

3. Phosphogluconate dehydrogenase, EC 1.1.1.44
   6-Phospho-D-gluconate + NADP+ -> CO2 + NADPH + D-Ribulose 5-phosphate  (cytosol)
   Genes: WP_038501851.1

4. Ribulose 5-phosphate 3-epimerase, EC 5.1.3.1
   D-Ribulose 5-phosphate <-> D-Xylulose 5-phosphate  (cytosol)
   Genes: WP_038502433.1

5. Transketolase, EC 2.2.1.1
   Alpha-D-Ribose 5-phosphate + D-Xylulose 5-phosphate <-> Glyceraldehyde 3-phosphate + Sedoheptulose 7-phosphate  (cytosol)
   Genes: WP_038502484.1

6. Transaldolase, EC 2.2.1.2
   Glyceraldehyde 3-phosphate + Sedoheptulose 7-phosphate <-> D-Erythrose 4-phosphate + D-Fructose 6-phosphate  (cytosol)
   Genes: WP_038502483.1

7. Transketolase, EC 2.2.1.1
   D-Erythrose 4-phosphate + D-Xylulose 5-phosphate <-> D-Fructose 6-phosphate + Glyceraldehyde 3-phosphate  (cytosol)
   Genes: WP_038502484.1

8. Ribose-5-phosphate isomerase, EC 5.3.1.6
   Alpha-D-Ribose 5-phosphate <-> D-Ribulose 5-phosphate  (cytosol)
   Genes: WP_038502215.1

Genes: WP_038502480.1, WP_038501851.1, WP_038502477.1, WP_038502433.1, WP_038502215.1, WP_038502483.1, WP_038502484.1